AMP biosynthesis via salvage pathway in Leptotrombidium deliense

Class: Purine metabolism. Proteins placed by automatic annotation (unreviewed entries).

Sub-pathway: AMP from adenine
Step 1 of 1: adenine phosphoribosyltransferase (EC 2.4.2.7). Genes: B4U80_11359 (A0A443S5F9), B4U80_04564 (A0A443SJG0)
  AMP + diphosphate = 5-phospho-alpha-D-ribose 1-diphosphate + adenine [RHEA:16609]

Sub-pathway: AMP from adenosine
Step 1 of 1: adenosine kinase (EC 2.7.1.20). Genes: B4U80_13381 (A0A443S7F1), B4U80_10681 (A0A443S8L8), B4U80_02389 (A0A443SRC3), B4U80_06347 (A0A443SSX7)
  adenosine + ATP = AMP + ADP + H(+) [RHEA:20824]
